Organism: Mycobacterium tuberculosis H37Rv, genome GCF_000195955.2 (Actinomycetota); 3 of 3 orthologous groups of one pathway present.

- ThrB, Homoserine kinase (COG0083; EC 2.7.1.39): Rv1296 (NP_215812.1, 316 aa)
  L-homoserine + ATP = O-phospho-L-homoserine + ADP + H(+)
- SrkA, Homoserine kinase (COG2334; EC 2.7.1.39): Rv3205c (NP_217721.1, 292 aa)
  L-homoserine + ATP = O-phospho-L-homoserine + ADP + H(+)
- ThrC, Threonine synthase (COG0498; EC 4.2.3.1): Rv1295 (NP_215811.1, 360 aa)
  O-phospho-L-homoserine + H2O = L-threonine + phosphate

Pathway or system: Threonine biosynthesis.
